Organism: Chenopodium quinoa
Source: MapMan bin assignment (MapMan store resource 546)

Genes assigned to this bin (2):
- aur62000867-ra
- aur62005109-ra

MapMan bin: Cytoskeleton organisation > microtubular network > Kinesin microtubule-based motor protein activities > motor protein (Kinesin-1)
Identifier: 20.1.3.1
Parent bin: Cytoskeleton organisation > microtubular network > Kinesin microtubule-based motor protein activities
